L-phenylalanine biosynthesis in Paraburkholderia solisilvae

Class: Amino-acid biosynthesis. Proteins placed by automatic annotation (unreviewed entries).

Sub-pathway: phenylpyruvate from prephenate
Step 1 of 1: prephenate dehydratase (EC 4.2.1.51); chorismate mutase (EC 5.4.99.5). Genes: pheA (LMG29739_04221, A0A6J5EBK2)
  prephenate + H(+) = 3-phenylpyruvate + CO2 + H2O [RHEA:21648]
  chorismate = prephenate [RHEA:13897]
